# Pyruvate metabolism - Enterocloster bolteae
KEGG pathway cbol00620
Organism: Enterocloster bolteae (Prokaryotes > Bacteria > Clostridia > Enterocloster)
Projected from a reference pathway through KEGG orthologs, so not all of it need apply to this organism.
Class: Metabolism > Carbohydrate metabolism

## Pyruvate oxidation, pyruvate => acetyl-CoA (module M00307, complete in this genome)
(1) Pyruvate + Thiamin diphosphate => 2-(alpha-Hydroxyethyl)thiamine diphosphate. Reaction R00014. No gene is listed for this step.
(2) 2-(alpha-Hydroxyethyl)thiamine diphosphate + Enzyme N6-(lipoyl)lysine => [Dihydrolipoyllysine-residue acetyltransferase] S-acetyldihydrolipoyllysine + Thiamin diphosphate. Reaction R03270. No gene is listed for this step.
(3) [Dihydrolipoyllysine-residue acetyltransferase] S-acetyldihydrolipoyllysine <=> Acetyl-CoA + Enzyme N6-(dihydrolipoyl)lysine. Acetyl-CoA + Enzyme N6-(dihydrolipoyl)lysine <=> CoA + [Dihydrolipoyllysine-residue acetyltransferase] S-acetyldihydrolipoyllysine (R02569, EC 2.3.1.12). Catalysed by pyruvate dehydrogenase E2 component (dihydrolipoyllysine-residue acetyltransferase): CGC65_05120.
* Alternative to steps 1-3: Pyruvate => Acetyl-CoA. Pyruvate + CoA + NAD+ <=> Acetyl-CoA + CO2 + NADH + H+ (R00209, EC 1.2.1.104). Catalysed by dihydrolipoyl dehydrogenase: lpdA (CGC65_05135), lpdA (CGC65_10745), lpdA (CGC65_24080), lpdA (CGC65_25375), lpdA (CGC65_29370); pyruvate dehydrogenase E2 component (dihydrolipoyllysine-residue acetyltransferase): CGC65_05120. Alternatively: 2 Reduced ferredoxin + Acetyl-CoA + CO2 + 2 H+ <=> 2 Oxidized ferredoxin + Pyruvate + CoA (R01196, EC 1.2.7.1, 1.2.7.11). Catalysed by pyruvate ferredoxin oxidoreductase alpha subunit: porA (CGC65_18960); pyruvate ferredoxin oxidoreductase beta subunit: CGC65_18955; pyruvate ferredoxin oxidoreductase delta subunit: CGC65_18965; pyruvate ferredoxin oxidoreductase gamma subunit: CGC65_18970; 2-oxoglutarate/2-oxoacid ferredoxin oxidoreductase subunit alpha: CGC65_05625, CGC65_18865, CGC65_22825; 2-oxoglutarate/2-oxoacid ferredoxin oxidoreductase subunit beta: CGC65_05620, CGC65_18860, CGC65_22820; pyruvate-ferredoxin/flavodoxin oxidoreductase: nifJ (CGC65_17360). Alternatively: Pyruvate + CoA + Oxidized flavodoxin <=> Acetyl-CoA + CO2 + Reduced flavodoxin (R10866, EC 1.2.8.1). Catalysed by pyruvate-ferredoxin/flavodoxin oxidoreductase: nifJ.
(4) Enzyme N6-(dihydrolipoyl)lysine <=> Enzyme N6-(lipoyl)lysine. Enzyme N6-(dihydrolipoyl)lysine + NAD+ <=> Enzyme N6-(lipoyl)lysine + NADH + H+ (R07618, EC 1.8.1.4). Catalysed by dihydrolipoyl dehydrogenase: lpdA.

## Phosphate acetyltransferase-acetate kinase pathway, acetyl-CoA => acetate (module M00579, complete in this genome)
(1) Acetyl-CoA <=> Acetyl phosphate. Acetyl-CoA + Orthophosphate <=> CoA + Acetyl phosphate (R00230, EC 2.3.1.8). Catalysed by phosphate acetyltransferase: pta (CGC65_15645); putative phosphotransacetylase: CGC65_05150, CGC65_23895.
(2) Acetyl phosphate <=> Acetate. ATP + Acetate <=> ADP + Acetyl phosphate (R00315, EC 2.7.2.1). Catalysed by acetate kinase: CGC65_15640.

## Further reactions
* Pyruvate <=> Phosphoenolpyruvate. ATP + Pyruvate + Orthophosphate <=> AMP + Phosphoenolpyruvate + Diphosphate (R00206, EC 2.7.9.1). Catalysed by pyruvate, orthophosphate dikinase: ppdK (CGC65_06240).
* Phosphoenolpyruvate => Pyruvate. ATP + Pyruvate <=> ADP + Phosphoenolpyruvate (R00200, EC 2.7.1.40). Catalysed by pyruvate kinase: pyk (CGC65_05400).
* Acetyl phosphate => Acetate. Acetyl phosphate + H2O <=> Acetate + Orthophosphate (R00317, EC 3.6.1.7). Catalysed by acylphosphatase: CGC65_11605.
* Acetyl-CoA + Formate <=> Pyruvate. Acetyl-CoA + Formate <=> CoA + Pyruvate (R00212, EC 2.3.1.54). Catalysed by formate C-acetyltransferase: pflB (CGC65_28105).
* Acetyl-CoA => Acetoacetyl-CoA. 2 Acetyl-CoA <=> CoA + Acetoacetyl-CoA (R00238, EC 2.3.1.9). Catalysed by acetyl-CoA C-acetyltransferase: CGC65_01230, CGC65_20165, CGC65_24795.
* (S)-Malate <=> Pyruvate. (S)-Malate + NAD+ <=> Pyruvate + CO2 + NADH + H+ (R00214, EC 1.1.1.38). Catalysed by malate dehydrogenase (oxaloacetate-decarboxylating): CGC65_12995, CGC65_19030.
* Acetyl-CoA => Malonyl-CoA. ATP + Acetyl-CoA + HCO3- <=> ADP + Orthophosphate + Malonyl-CoA (R00742, EC 6.4.1.2). Catalysed by acetyl-CoA carboxylase, biotin carboxylase subunit: accC (CGC65_00415); acetyl-CoA carboxylase biotin carboxyl carrier protein: accB (CGC65_00405).
* Acetyl-CoA <=> Acetate. Acetyl-CoA + Propanoate <=> Acetate + Propanoyl-CoA (R00928, EC 2.8.3.1). Catalysed by propionate CoA-transferase: CGC65_20155, CGC65_20335, CGC65_24790.
* Acetyl-CoA => alpha-Isopropylmalate. alpha-Isopropylmalate + CoA <=> Acetyl-CoA + 3-Methyl-2-oxobutanoic acid + H2O (R01213, EC 2.3.3.13). Catalysed by 2-isopropylmalate synthase: leuA (CGC65_03425).
* (R)-Lactate => Pyruvate. (R)-Lactate + 2 NAD+ + 2 Reduced ferredoxin <=> Pyruvate + 2 NADH + 2 Oxidized ferredoxin (R13049, EC 1.1.1.436). Catalysed by lactate dehydrogenase (NAD+,ferredoxin) subunit LctD: CGC65_07940; lactate dehydrogenase (NAD+,ferredoxin) subunit LctC: CGC65_07935; lactate dehydrogenase (NAD+,ferredoxin) subunit LctB: CGC65_07930.
* Oxaloacetate <=> Phosphoenolpyruvate. ATP + Oxaloacetate <=> ADP + Phosphoenolpyruvate + CO2 (R00341, EC 4.1.1.49). Catalysed by phosphoenolpyruvate carboxykinase (ATP): pckA (CGC65_12100).
* Phosphoenolpyruvate => Pyruvate. Nucleoside triphosphate + Pyruvate <=> NDP + Phosphoenolpyruvate (R02320, EC 2.7.1.40). Catalysed by pyruvate kinase: pyk.
* Oxaloacetate => Pyruvate. Oxaloacetate + 2 Sodium cation <=> Pyruvate + CO2 + 2 Sodium cation (R12212, EC 7.2.4.2). Catalysed by oxaloacetate decarboxylase (Na+ extruding) subunit alpha: CGC65_04085; carboxybiotin decarboxylase: CGC65_04080, CGC65_11640.
* (S)-Malate <=> Fumarate. (S)-Malate <=> Fumarate + H2O (R01082, EC 4.2.1.2). Catalysed by fumarate hydratase subunit alpha: CGC65_00040; fumarate hydratase subunit beta: CGC65_00045.
* (S)-Lactate <=> Pyruvate. (S)-Lactate + NAD+ <=> Pyruvate + NADH + H+ (R00703, EC 1.1.1.27). Catalysed by L-lactate dehydrogenase: CGC65_07150.
* (S)-Lactate <=> (R)-Lactate (R01450, EC 5.1.2.1). Catalysed by lactate racemase: CGC65_04965, CGC65_19855.
* (S)-Lactate => Pyruvate. (S)-Lactate + 2 NAD+ + 2 Reduced ferredoxin <=> Pyruvate + 2 NADH + 2 Oxidized ferredoxin (R13050, EC 1.1.1.436). Catalysed by lactate dehydrogenase (NAD+,ferredoxin) subunit LctD: CGC65_07940; lactate dehydrogenase (NAD+,ferredoxin) subunit LctC: CGC65_07935; lactate dehydrogenase (NAD+,ferredoxin) subunit LctB: CGC65_07930.
* Acetaldehyde <=> Acetyl-CoA. Acetaldehyde + CoA + NAD+ <=> Acetyl-CoA + NADH + H+ (R00228, EC 1.2.1.10). Catalysed by acetaldehyde dehydrogenase / alcohol dehydrogenase: CGC65_30515.
* Acetaldehyde <=> Acetate. Acetaldehyde + NAD+ + H2O <=> Acetate + NADH + H+ (R00710, EC 1.2.1.3). Catalysed by aldehyde dehydrogenase (NAD+): CGC65_02880.
* Ethanol <=> Acetaldehyde. Ethanol + NAD+ <=> Acetaldehyde + NADH + H+ (R00754, EC 1.1.1.1). Catalysed by acetaldehyde dehydrogenase / alcohol dehydrogenase: CGC65_30515.
* (R)-S-Lactoylglutathione => (R)-Lactate. (R)-S-Lactoylglutathione + H2O <=> Glutathione + (R)-Lactate (R01736, EC 3.1.2.6). Catalysed by hydroxyacylglutathione hydrolase: CGC65_25680, CGC65_28915.
* (R)-S-Lactoylglutathione <=> Methylglyoxal. (R)-S-Lactoylglutathione <=> Glutathione + Methylglyoxal (R02530, EC 4.4.1.5). Catalysed by lactoylglutathione lyase: CGC65_16700, CGC65_18755, CGC65_02695.

## Compounds on the reference map, across all species
Pyruvate; Acetyl-CoA; Acetate; Oxaloacetate; Succinate; Formate; Thiamin diphosphate; Phosphoenolpyruvate; Malonyl-CoA; Acetaldehyde; Fumarate; (S)-Malate; (S)-Lactate; Acetyl phosphate; (R)-Lactate; Acetoacetyl-CoA; (S)-Lactaldehyde; Ethanol; Methylglyoxal; (R)-Lactaldehyde; (R)-2-Hydroxybutane-1,2,4-tricarboxylate; (R)-2-Ethylmalate; alpha-Isopropylmalate; Acetylenedicarboxylate; (R)-S-Lactoylglutathione; 2-Hydroxyethylenedicarboxylate; 2-(alpha-Hydroxyethyl)thiamine diphosphate; Acetyl adenylate; 2-Propylmalate; Enzyme N6-(lipoyl)lysine; Enzyme N6-(dihydrolipoyl)lysine; [Dihydrolipoyllysine-residue acetyltransferase] S-acetyldihydrolipoyllysine

## Modules complete in this genome
* Phosphate acetyltransferase-acetate kinase pathway, acetyl-CoA => acetate (M00579)
* Pyruvate oxidation, pyruvate => acetyl-CoA (M00307)

## Related pathways
* Glycolysis / Gluconeogenesis; Citrate cycle (TCA cycle); Fatty acid biosynthesis; Alanine, aspartate and glutamate metabolism; Glycine, serine and threonine metabolism; Valine, leucine and isoleucine biosynthesis; Lysine biosynthesis; Glyoxylate and dicarboxylate metabolism; Propanoate metabolism; Butanoate metabolism; Nicotinate and nicotinamide metabolism
